Organism: Eragrostis curvula
Source: MapMan bin assignment (PLAZA 5.0)

Genes assigned to this bin (6):
EJB05_07133, EJB05_38838, EJB05_41385, EJB05_41404, EJB05_44371, EJB05_51325

MapMan bin: Protein biosynthesis > translation initiation > mRNA loading > mRNA poly-A-tail binding factor (PABP)
Identifier: 17.4.2.5
Parent bin: Protein biosynthesis > translation initiation > mRNA loading
